AMP biosynthesis via de novo pathway in Saccharothrix syringae

Class: Purine metabolism. Proteins placed by automatic annotation (unreviewed entries).

Sub-pathway: AMP from IMP
Step 1 of 2: adenylosuccinate synthase (EC 6.3.4.4). Genes: purA (EKG83_45620, A0A5Q0HDV3), purA (EKG83_31850, A0A5Q0HF81)
  IMP + L-aspartate + GTP = N(6)-(1,2-dicarboxyethyl)-AMP + GDP + phosphate + 2 H(+) [RHEA:15753]
Step 2 of 2: adenylosuccinate lyase (EC 4.3.2.2). Genes: EKG83_45485 (A0A5Q0HBW7)
  N(6)-(1,2-dicarboxyethyl)-AMP = fumarate + AMP [RHEA:16853]
  (2S)-2-[5-amino-1-(5-phospho-beta-D-ribosyl)imidazole-4-carboxamido]succinate = 5-amino-1-(5-phospho-beta-D-ribosyl)imidazole-4-carboxamide + fumarate [RHEA:23920]
